Vancomycin resistance - Vibrio tapetis subsp. tapetis
KEGG pathway vta01502
Organism: Vibrio tapetis subsp. tapetis (Prokaryotes > Bacteria > other Gammaproteobacteria > Vibrio)
Projected from a reference pathway through KEGG orthologs, so not all of it need apply to this organism.
Class: Human Diseases > Drug resistance: antimicrobial

## Genes
  B0565: D-ala D-ala ligase [K01921; EC 6.3.2.4]
  ddl (B1685): D-alanine--D-alanine ligase [K01921; EC 6.3.2.4]
  alr (A2755): alanine racemase 1, PLP-binding, biosynthetic [K01775; EC 5.1.1.1]
  murF (A0235): UDP-N-acetylmuramoyl-tripeptide:D-alanyl-D-alanine ligase [K01929; EC 6.3.2.10]
  mraY (A0236): phospho-N-acetylmuramoyl-pentapeptide transferase [K01000; EC 2.7.8.13]
  murG (A0239): N-acetylglucosaminyl transferase [K02563; EC 2.4.1.227]
